Biotin biosynthesis in Dehalococcoides mccartyi 195

Genome GCF_000011905.1 (Chloroflexota); 2 of 8 orthologous groups present.

- UbiE, Ubiquinone/menaquinone biosynthesis C-methylase UbiE/MenG (COG2226): DET_RS00190 (WP_010935851.1, 168 aa), DET_RS02195 (WP_010936176.1, 258 aa), DET_RS02200 (WP_010936177.1, 255 aa), DET_RS02215 (WP_010936180.1, 200 aa), DET_RS03225 (WP_010936386.1, 224 aa), DET_RS07270 (WP_010937105.1, 280 aa), DET_RS08140 (WP_010937263.1, 221 aa)
- BirA2, Biotin-protein ligase (COG0340; EC 6.3.4.15): DET_RS04430 (WP_041223366.1, 262 aa)
  biotin + L-lysyl-[protein] + ATP = N(6)-biotinyl-L-lysyl-[protein] + AMP + diphosphate + H(+)
Not found in this genome: CypX (COG2124), BioW (COG1424), BioF (COG0156), BioA (COG0161), BioD (COG0132), BioB (COG0502)
